DTDP-L-rhamnose biosynthesis in Candidatus Endolissoclinum faulkneri L2

Class: Carbohydrate biosynthesis. Proteins placed by automatic annotation (unreviewed entries).

Member: dTDP-4-dehydrorhamnose 3,5-epimerase (EC 5.1.3.13). Genes: rfbC (A1OE_1033, K7YNT8)
  dTDP-4-dehydro-6-deoxy-alpha-D-glucose = dTDP-4-dehydro-beta-L-rhamnose [RHEA:16969]
Member: dTDP-4-dehydrorhamnose reductase (EC 1.1.1.133). Genes: rfbD (A1OE_862, K7ZD02)
  dTDP-beta-L-rhamnose + NADP(+) = dTDP-4-dehydro-beta-L-rhamnose + NADPH + H(+) [RHEA:21796]
